Organism: Denitratisoma oestradiolicum DSM 16959, genome GCF_902813185.1 (Betaproteobacteria); 8 of 9 orthologous groups of one pathway present.

- UbiC, Chorismate lyase (COG3161; EC 4.1.3.40): DENOEST_RS01725 (WP_170228306.1, 185 aa)
- UbiA, 4-hydroxybenzoate polyprenyltransferase (COG0382; EC 2.5.1.39): DENOEST_RS01730 (WP_183148190.1, 300 aa), DENOEST_RS13420 (WP_232096508.1, 294 aa)
- UbiD, 3-polyprenyl-4-hydroxybenzoate decarboxylase catalytic subunit (COG0043; EC 4.1.1.98): DENOEST_RS01835 (WP_145770487.1, 489 aa)
- UbiX, 3-polyprenyl-4-hydroxybenzoate decarboxylase partner subunit (COG0163; EC 2.5.1.129): DENOEST_RS00600 (WP_197970468.1, 200 aa)
- UbiH, 2-polyprenyl-6-methoxyphenol hydroxylase (COG0654; EC 1.14.13.240): DENOEST_RS13470 (WP_232096510.1, 381 aa), DENOEST_RS17245 (WP_145769497.1, 385 aa)
- AarF, Probable protein kinase of UbiI (COG0661): DENOEST_RS00750 (WP_145770310.1, 508 aa)
- UbiG, 2-polyprenyl-6-hydroxyphenol methylase (COG2227; EC 2.1.1.222): DENOEST_RS04710 (WP_145771747.1, 180 aa), DENOEST_RS13280 (WP_145771066.1, 234 aa), DENOEST_RS15875 (WP_145772278.1, 411 aa), DENOEST_RS18760 (WP_145770352.1, 464 aa)
- COQ7, Demethoxyubiquinone hydroxylase (COG2941; EC 1.14.99.60): DENOEST_RS01370 (WP_145771411.1, 206 aa)
Not found in this genome: COQ4 (COG5031)

Pathway or system: Ubiquinone biosynthesis.
